ceramide degradation

Organism: Arabidopsis halleri
Source: AhalleriCyc enzyme list, placed on PMN pathways by enzyme name (computationally predicted pathway/genome database)

Identifier: PWY-6483
Pathway class: Fatty Acid and Lipid Degradation
Evidence in the reference record: computational

Summary (from the reference record of this pathway):
General Background Sphingolipids are ubiquitous cell components present in eukaryotes and bacteria. A sphingolipid molecule is typically composed of a long-chain base (LCB, also known as sphingoid base), an amide linked fatty acyl chain, and a polar head. Ceramides (without a polar head group), glycosylceramides, and glycosylinositolphosphoceramides (GIPCs) are the predominant plant sphingolipids. Sphingomyelin, with phosphocholine as the polar head group, is the major sphingolipid in animals. Yeast contains predominantly inositolphosphoceramides (reviewed in [PMID 20028469]. Some physiological roles of sphingolipids have been determined. Ceramides have been well known as inducers of programmed cell death in animal cells, and the same role was evidenced in plants (reviewed in [PMID 20028469]). In plants, GIPCs are involved in maintaining Golgi and ER integrity, in symbiosis, and function as GPI anchors for proteins (reviewed in [PMID 20028469]). Glycosylsphingolipids play roles in increasing plasma membrane stability, reducing ion permeability and pathogenesis. They were also implicated in chilling and freezing tolerance, as well as drought tolerance in plants (reviewed in [PMID 20028469]). Free LCBs (sphingoids) and phosphorylated LCBs (LCB-Ps, sphingoid 1-phosphates) were implicated as mediators of cellular responses. Like ceramides, LCBs were shown to promote programmed cell death in mammalian and plant cells. LCB-Ps were shown to be signaling intermediates in various cellular responses such as proliferation, differentiation, and cytoskeleton organization (reviewed in [PMID 20028469]). About This Pathway Ceramides are degraded by ceramidases. Ceramidases hydrolyze the N-acyl linkage between the long chain bases and the fatty acyl moieties. Ceramidases have been well characterized from human, yeast and a number of other organisms. The only characterized plant ceramidase is a rice ceramidase which however did not act with any of the predominant plant ceramides in vitro [PMID 18547394]. Expressing the rice ceramidase in a yeast mutant increased the yeast endogenous phytoceramide level, which indicated a reverse ceramidase activity of the rice enzyme. The in planta role of this plant ceramidase is unclear. Free long chain bases liberated from ceramides are further degraded into corresponding aldehydes and a phosphorylethanolamine via the intermediate long chain base 1-phosphates.

Reaction steps:
1. a ceramide + H2O => a sphingoid base + a fatty acid (EC 3.5.1.23; RXN-11375)
   no enzyme is linked to this step in the database
2. a sphingoid base + ATP => a sphingoid 1-phosphate + ADP + H+ (EC 2.7.1.91; RXN-11376)
   enzyme: sphingoid base kinase, encoded by Ah7G20820, Ah7G20830, Ah8G08470
3. a sphingoid 1-phosphate => O-phosphoethanolamine + an aldehyde (RXN-11377)
   no enzyme is linked to this step in the database

Genes (3): Ah7G20820, Ah7G20830, Ah8G08470
